One subsystem of EMBL GEMs Novosphingobium naphthalenivorans NBRC 102051, a genome-scale metabolic model of Novosphingobium naphthalenivorans NBRC 102051: 16 reactions and 7 genes.
The model file names no subsystems; reactions are grouped by the subsystem or pathway that their identifiers have in BiGG, VMH, KEGG or MetaCyc, so a group may be only a fragment of its pathway.

1. Lysine oxygenase, EC 1.13.12.2
   L-Lysine + O2 -> CO2 + H+ + H2O + 5-Aminopentanamide  (cytosol)

2. APENTAMAH, EC 3.5.1.30
   H2O + 5-Aminopentanamide -> 5-Aminopentanoate + Ammonia  (cytosol)

3. 5-aminopentanoate:2-oxoglutarate aminotransferase, EC 2.6.1.48
   2-Oxoglutarate + 5-Aminopentanoate <-> L-Glutamate + 5-Oxopentanoate  (cytosol)

4. 2 aminoadipate transaminase, EC 2.6.1.39
   L-Glutamate + 2 Oxoadipate <-> 2-Oxoglutarate + L 2 Aminoadipate  (cytosol)

5. Glutarate-semialdehyde:NAD+ oxidoreductase, EC 1.2.1.20
   H2O + NAD+ + 5-Oxopentanoate -> 2 H+ + NADH + Glutarate  (cytosol)
   Genes: WP_067734054.1 or WP_067734318.1

6. Glutaryl-CoA synthetase, EC 6.2.1.6
   ATP + CoA + Glutarate -> ADP + Phosphate + Glutaryl-CoA  (cytosol)
   Genes: WP_067732324.1

7. Glutaryl-CoA dehydrogenase (citosol), EC 1.3.99.7
   FAD + H+ + Glutaryl-CoA -> Crotonoyl-CoA + CO2 + FADH2  (cytosol)
   Genes: WP_067732383.1

8. Lysine racemase, EC 5.1.1.9
   L-Lysine <-> D-Lysine  (cytosol)

9. D Lysinepyruvate aminotransferase
   Pyruvate + D-Lysine <-> D-Alanine + 6-Amino-2-oxohexanoate  (cytosol)

10. PPD2CSPp spontaneous cyclization reaction
   6-Amino-2-oxohexanoate <-> H2O + Delta1-Piperideine-2-carboxylate  (cytosol)

11. L PipecolateNADP 2 oxidoreductase, EC 1.5.1.21
   H+ + NADPH + Delta1-Piperideine-2-carboxylate -> NADP+ + L-Pipecolate  (cytosol)

12. L Pipecolateoxygen 1 6 oxidoreductase, EC 1.5.3.7
   O2 + L-Pipecolate -> H+ + Hydrogen peroxide + 2,3,4,5-Tetrahydropyridine-2-carboxylate  (cytosol)
   Genes: WP_067734218.1

13. AAPSAS, EC 1.2.1.31, 1.4.1.18
   H+ + H2O + 2,3,4,5-Tetrahydropyridine-2-carboxylate <-> L 2 Aminoadipate 6 semialdehyde  (cytosol)

14. L-aminoadipate-semialdehyde dehydrogenase (NADH), EC 1.2.1.31
   H2O + NAD+ + L 2 Aminoadipate 6 semialdehyde -> 2 H+ + NADH + L 2 Aminoadipate  (cytosol)

15. 2 Oxoadipatelipoamde 2 oxidoreductase decarboxylating and acceptor succinylating, EC 1.2.4.2
   H+ + 2 Oxoadipate + Lipoamide -> CO2 + S-Glutaryldihydrolipoamide  (cytosol)
   Genes: WP_067732326.1

16. Glutaryl CoAdihydrolipoamide S succinyltransferase, EC 2.3.1.61
   CoA + S-Glutaryldihydrolipoamide -> Dihydrolipoamide + Glutaryl-CoA  (cytosol)
   Genes: WP_067732325.1

Subsystem: Lysine metabolism